UMP biosynthesis via salvage pathway in Companilactobacillus zhachilii

Class: Pyrimidine metabolism. Proteins placed by automatic annotation (unreviewed entries).

Sub-pathway: UMP from uracil
Step 1 of 1: uracil phosphoribosyltransferase (EC 2.4.2.9). Genes: upp (D1B17_04660, A0A386PS05)
  UMP + diphosphate = 5-phospho-alpha-D-ribose 1-diphosphate + uracil [RHEA:13017]
